CTP biosynthesis via de novo pathway in Friedmanniomyces simplex

Class: Pyrimidine metabolism. Proteins placed by automatic annotation (unreviewed entries).

Sub-pathway: CTP from UDP
Step 2 of 2: CTP synthase (glutamine hydrolyzing) (EC 6.3.4.2). Genes: B0A55_11353 (A0A4U0WKX3)
  UTP + L-glutamine + ATP + H2O = CTP + L-glutamate + ADP + phosphate + 2 H(+) [RHEA:26426]
